# Nucleotide excision repair - Herbaspirillum sp. meg3
KEGG pathway hee03420
Organism: Herbaspirillum sp. meg3 (Prokaryotes > Bacteria > Betaproteobacteria > Herbaspirillum)
The steps and any description are KEGG's general ones. This genome's genes are matched to them by orthology.
Class: Genetic Information Processing > Replication and repair

Genes
  mfd (hmeg3_08520): transcription-repair coupling factor [K03723; EC 5.6.2.4]
  hmeg3_04075: excinuclease ABC subunit A [K03701]
  hmeg3_08055: excinuclease ABC subunit B [K03702]
  hmeg3_16645: excinuclease ABC subunit C [K03703]
  hmeg3_11130: ATP-dependent DNA helicase [K03657; EC 5.6.2.4]
  hmeg3_21520: DNA helicase II [K03657; EC 5.6.2.4]
  hmeg3_24190: DNA/RNA helicase [K03657; EC 5.6.2.4]
  hmeg3_21445: DNA polymerase I [K02335; EC 2.7.7.7]
  hmeg3_09885: DNA ligase (NAD(+)) LigA [K01972; EC 6.5.1.2]
